Osmoregulated periplasmic glucan (OPG) biosynthesis in Paragemmobacter aquarius

Class: Glycan metabolism. Proteins placed by automatic annotation (unreviewed entries).

Other members. Genes: HYN69_14320 (A0A2S0UNX0)
